Sporosarcina_sp__MAG_02__testmultiplegenomes_RAST_fbamodel_SEED_model (TheMEMOLab/SalmonMicrobialGenomeAtlas_SMGA): Transport (part 2 of 2)
Organism: Sporosarcina sp.
155 reactions and 133 genes.
The model file names no subsystems; reactions are grouped by the subsystem or pathway that their identifiers have in BiGG, VMH, KEGG or MetaCyc, so a group may be only a fragment of its pathway.

- H+ [extracellular_0] + Putrescine [extracellular_0] ⇌ Putrescine [cytosol_0] + H+ [cytosol_0]. Transport of putrescine extracellular, encoded by unknown gene.
- H+ [extracellular_0] + XAN [extracellular_0] ⇌ H+ [cytosol_0] + XAN [cytosol_0]. Xanthine ion-coupled transport (EC 2.A.40.-.-), encoded by Sporosarcina_sp._MAG_02__testmultiplegenomes.RAST.CDS.1706 or Sporosarcina_sp._MAG_02__testmultiplegenomes.RAST.CDS.386.
- H2O [cytosol_0] + ATP [cytosol_0] + Gly-Gln [extracellular_0] → ADP [cytosol_0] + Phosphate [cytosol_0] + H+ [cytosol_0] + Gly-Gln [cytosol_0]. oligopeptide transporting ATPase (EC 3.6.3.23, 3.A.1.5.-), encoded by Sporosarcina_sp._MAG_02__testmultiplegenomes.RAST.CDS.2007 or (Sporosarcina_sp._MAG_02__testmultiplegenomes.RAST.CDS.622 or Sporosarcina_sp._MAG_02__testmultiplegenomes.RAST.CDS.2583).
- H+ [extracellular_0] + Allantoin [extracellular_0] ⇌ H+ [cytosol_0] + Allantoin [cytosol_0]. allantoin transport in via proton symport, encoded by Sporosarcina_sp._MAG_02__testmultiplegenomes.RAST.CDS.493.
- H+ [extracellular_0] + Riboflavin [extracellular_0] ⇌ H+ [cytosol_0] + Riboflavin [cytosol_0]. riboflavin transport in via proton symport, encoded by Sporosarcina_sp._MAG_02__testmultiplegenomes.RAST.CDS.230.
- H2O [cytosol_0] + ATP [cytosol_0] + Vitamin B12r [extracellular_0] → ADP [cytosol_0] + Phosphate [cytosol_0] + H+ [cytosol_0] + Vitamin B12r [cytosol_0]. ATP phosphohydrolase vitamin B12 importing (EC 3.6.3.33), encoded by Sporosarcina_sp._MAG_02__testmultiplegenomes.RAST.CDS.1921.
- H+ [extracellular_0] + D-Alanine [extracellular_0] ⇌ H+ [cytosol_0] + D-Alanine [cytosol_0]. D alanine transport via proton symport (EC 2.A.3.1.-), encoded by Sporosarcina_sp._MAG_02__testmultiplegenomes.RAST.CDS.591.
- H+ [extracellular_0] + Cytosine [extracellular_0] ⇌ H+ [cytosol_0] + Cytosine [cytosol_0]. cytosine transport in via proton symport, encoded by Sporosarcina_sp._MAG_02__testmultiplegenomes.RAST.CDS.493.
- H2O [cytosol_0] + ATP [cytosol_0] + Mg [extracellular_0] → ADP [cytosol_0] + Phosphate [cytosol_0] + H+ [cytosol_0] + Mg [cytosol_0]. Mg2 plus importing ATPase (EC 3.6.3.2, 7.2.2.m), encoded by unknown gene.
- H+ [extracellular_0] + Thiamin [extracellular_0] ⇌ H+ [cytosol_0] + Thiamin [cytosol_0]. Thiamine transporter, encoded by Sporosarcina_sp._MAG_02__testmultiplegenomes.RAST.CDS.493.
- Fe2+ [cytosol_0] ⇌ Fe2+ [extracellular_0]. iron (II) transport via diffusion (extracellular to periplasm), encoded by Sporosarcina_sp._MAG_02__testmultiplegenomes.RAST.CDS.901.
- H2O [cytosol_0] + ATP [cytosol_0] + Isethionate [extracellular_0] → ADP [cytosol_0] + Phosphate [cytosol_0] + H+ [cytosol_0] + Isethionate [cytosol_0]. Isethionate transport via ABC system, encoded by Sporosarcina_sp._MAG_02__testmultiplegenomes.RAST.CDS.135.
- H2O [cytosol_0] + ATP [cytosol_0] + butanesulfonate [extracellular_0] → ADP [cytosol_0] + Phosphate [cytosol_0] + H+ [cytosol_0] + butanesulfonate [cytosol_0]. butanesulfonate transport via ABC system, encoded by Sporosarcina_sp._MAG_02__testmultiplegenomes.RAST.CDS.135.
- H2O [cytosol_0] + ATP [cytosol_0] + Ectoine [extracellular_0] → ADP [cytosol_0] + Phosphate [cytosol_0] + H+ [cytosol_0] + Ectoine [cytosol_0]. ecotine transport in via ABC system, encoded by Sporosarcina_sp._MAG_02__testmultiplegenomes.RAST.CDS.32 or Sporosarcina_sp._MAG_02__testmultiplegenomes.RAST.CDS.31 or Sporosarcina_sp._MAG_02__testmultiplegenomes.RAST.CDS.30.
- H2O [cytosol_0] + ATP [cytosol_0] + BET [extracellular_0] → ADP [cytosol_0] + Phosphate [cytosol_0] + H+ [cytosol_0] + BET [cytosol_0]. Glycine betaine transport via ABC system (EC 3.A.1.12.-), encoded by Sporosarcina_sp._MAG_02__testmultiplegenomes.RAST.CDS.1894 or (Sporosarcina_sp._MAG_02__testmultiplegenomes.RAST.CDS.1894 and Sporosarcina_sp._MAG_02__testmultiplegenomes.RAST.CDS.2921 and Sporosarcina_sp._MAG_02__testmultiplegenomes.RAST.CDS.1893).
- H+ [extracellular_0] + BET [extracellular_0] ⇌ H+ [cytosol_0] + BET [cytosol_0]. Glycine betaine transport via proton symport reversible (EC 2.A.1.6.-), encoded by Sporosarcina_sp._MAG_02__testmultiplegenomes.RAST.CDS.476 or (Sporosarcina_sp._MAG_02__testmultiplegenomes.RAST.CDS.3015 or Sporosarcina_sp._MAG_02__testmultiplegenomes.RAST.CDS.899 or Sporosarcina_sp._MAG_02__testmultiplegenomes.RAST.CDS.2550).
- L-Alanine [extracellular_0] + Na+ [extracellular_0] → L-Alanine [cytosol_0] + Na+ [cytosol_0]. Alanine Sodium symporter, encoded by Sporosarcina_sp._MAG_02__testmultiplegenomes.RAST.CDS.591.
- H2O [cytosol_0] + ATP [cytosol_0] + Gly-Tyr [extracellular_0] → ADP [cytosol_0] + Phosphate [cytosol_0] + H+ [cytosol_0] + Gly-Tyr [cytosol_0]. Gly-Try ABC transporters (EC 3.A.1.5.-), encoded by Sporosarcina_sp._MAG_02__testmultiplegenomes.RAST.CDS.2007 or (Sporosarcina_sp._MAG_02__testmultiplegenomes.RAST.CDS.622 or Sporosarcina_sp._MAG_02__testmultiplegenomes.RAST.CDS.2583).
- H2O [cytosol_0] + ATP [cytosol_0] + fe3 [extracellular_0] → ADP [cytosol_0] + Phosphate [cytosol_0] + H+ [cytosol_0] + fe3 [cytosol_0]. ATP phosphohydrolase ferric ion transporting (EC 3.6.3.30, 7.2.2.e), encoded by unknown gene.
- H2O [cytosol_0] + ATP [cytosol_0] + ARSENOBETAINE [extracellular_0] → ADP [cytosol_0] + Phosphate [cytosol_0] + H+ [cytosol_0] + ARSENOBETAINE [cytosol_0]. arsenobetaine transport in via ABC system, encoded by Sporosarcina_sp._MAG_02__testmultiplegenomes.RAST.CDS.1894 and Sporosarcina_sp._MAG_02__testmultiplegenomes.RAST.CDS.1893 and Sporosarcina_sp._MAG_02__testmultiplegenomes.RAST.CDS.2921.
- H2O [cytosol_0] + ATP [cytosol_0] + L-Methionine S-oxide [extracellular_0] → ADP [cytosol_0] + Phosphate [cytosol_0] + H+ [cytosol_0] + L-Methionine S-oxide [cytosol_0]. L-methionine S-oxide transport via ABC system, encoded by (Sporosarcina_sp._MAG_02__testmultiplegenomes.RAST.CDS.573 or Sporosarcina_sp._MAG_02__testmultiplegenomes.RAST.CDS.1832 or Sporosarcina_sp._MAG_02__testmultiplegenomes.RAST.CDS.2909) and (Sporosarcina_sp._MAG_02__testmultiplegenomes.RAST.CDS.1831 or Sporosarcina_sp._MAG_02__testmultiplegenomes.RAST.CDS.2908).
- H2O [cytosol_0] + ATP [cytosol_0] + Hg2+ [cytosol_0] → ADP [cytosol_0] + Phosphate [cytosol_0] + H+ [cytosol_0] + Hg2+ [extracellular_0]. Mercury (Hg+2) ABC transporter (periplasm), encoded by Sporosarcina_sp._MAG_02__testmultiplegenomes.RAST.CDS.877 or Sporosarcina_sp._MAG_02__testmultiplegenomes.RAST.CDS.1674 or Sporosarcina_sp._MAG_02__testmultiplegenomes.RAST.CDS.51.
- H2O [cytosol_0] + ATP [cytosol_0] + Ala-Leu [extracellular_0] → ADP [cytosol_0] + Phosphate [cytosol_0] + H+ [cytosol_0] + Ala-Leu [cytosol_0]. oligopeptide transporting ATPase (EC 3.6.3.23, 3.A.1.5.-), encoded by Sporosarcina_sp._MAG_02__testmultiplegenomes.RAST.CDS.2007 or (Sporosarcina_sp._MAG_02__testmultiplegenomes.RAST.CDS.2583 or Sporosarcina_sp._MAG_02__testmultiplegenomes.RAST.CDS.622).
- H2O [cytosol_0] + ATP [cytosol_0] + L-Cysteate [extracellular_0] → ADP [cytosol_0] + Phosphate [cytosol_0] + H+ [cytosol_0] + L-Cysteate [cytosol_0]. cysteate transport via ABC system, encoded by Sporosarcina_sp._MAG_02__testmultiplegenomes.RAST.CDS.135.
- H2O [cytosol_0] + ATP [cytosol_0] + gly-asp-L [extracellular_0] → ADP [cytosol_0] + Phosphate [cytosol_0] + H+ [cytosol_0] + gly-asp-L [cytosol_0]. oligopeptide transporting ATPase (EC 3.6.3.23), encoded by Sporosarcina_sp._MAG_02__testmultiplegenomes.RAST.CDS.2007 or (Sporosarcina_sp._MAG_02__testmultiplegenomes.RAST.CDS.2583 or Sporosarcina_sp._MAG_02__testmultiplegenomes.RAST.CDS.622).
- H2O [cytosol_0] + ATP [cytosol_0] + MOPS [extracellular_0] → ADP [cytosol_0] + Phosphate [cytosol_0] + H+ [cytosol_0] + MOPS [cytosol_0]. MOPS transport via ABC system, encoded by Sporosarcina_sp._MAG_02__testmultiplegenomes.RAST.CDS.135.
- 0.5 O2 [cytosol_0] + 2 H+ [cytosol_0] + Menaquinol 8 [cytosol_0] → H2O [cytosol_0] + 2 H+ [extracellular_0] + Menaquinone 8 [cytosol_0]. cytochrome oxidase bd (menaquinol-8: 2 protons) (periplasm), encoded by Sporosarcina_sp._MAG_02__testmultiplegenomes.RAST.CDS.1445 or (Sporosarcina_sp._MAG_02__testmultiplegenomes.RAST.CDS.185 or Sporosarcina_sp._MAG_02__testmultiplegenomes.RAST.CDS.2013) or (Sporosarcina_sp._MAG_02__testmultiplegenomes.RAST.CDS.186 or Sporosarcina_sp._MAG_02__testmultiplegenomes.RAST.CDS.2014 or Sporosarcina_sp._MAG_02__testmultiplegenomes.RAST.CDS.1654).
- H+ [extracellular_0] + HYXN [extracellular_0] ⇌ H+ [cytosol_0] + HYXN [cytosol_0]. Hypoxanthine ion-coupled transport, encoded by Sporosarcina_sp._MAG_02__testmultiplegenomes.RAST.CDS.2089.
- H2O [cytosol_0] + ATP [cytosol_0] + crotonobetaine [extracellular_0] → ADP [cytosol_0] + Phosphate [cytosol_0] + H+ [cytosol_0] + crotonobetaine [cytosol_0]. Crotono-betaine ABC transport, encoded by Sporosarcina_sp._MAG_02__testmultiplegenomes.RAST.CDS.1894 and Sporosarcina_sp._MAG_02__testmultiplegenomes.RAST.CDS.2921 and Sporosarcina_sp._MAG_02__testmultiplegenomes.RAST.CDS.1893.
- H2O [cytosol_0] + ATP [cytosol_0] + Sulfoacetate [extracellular_0] → ADP [cytosol_0] + Phosphate [cytosol_0] + H+ [cytosol_0] + Sulfoacetate [cytosol_0]. sulfoacetate transport via ABC system, encoded by Sporosarcina_sp._MAG_02__testmultiplegenomes.RAST.CDS.135.
- H2O [cytosol_0] + ATP [cytosol_0] + gly-pro-L [extracellular_0] → ADP [cytosol_0] + Phosphate [cytosol_0] + H+ [cytosol_0] + gly-pro-L [cytosol_0]. Dipeptide transport via ABC system (gly-pro-L) (EC 3.A.1.5.-), encoded by Sporosarcina_sp._MAG_02__testmultiplegenomes.RAST.CDS.2007 or (Sporosarcina_sp._MAG_02__testmultiplegenomes.RAST.CDS.622 or Sporosarcina_sp._MAG_02__testmultiplegenomes.RAST.CDS.2583).
- 0.5 O2 [cytosol_0] + 6 H+ [cytosol_0] + 2 Cytochrome c2+ [cytosol_0] → H2O [cytosol_0] + 4 H+ [extracellular_0] + 2 Cytochrome c3+ [cytosol_0]. cytochrome-c oxidase (H+/e- = 2) (EC 1.9.3.1), encoded by (Sporosarcina_sp._MAG_02__testmultiplegenomes.RAST.CDS.1265 or Sporosarcina_sp._MAG_02__testmultiplegenomes.RAST.CDS.2948) and Sporosarcina_sp._MAG_02__testmultiplegenomes.RAST.CDS.2949 and (Sporosarcina_sp._MAG_02__testmultiplegenomes.RAST.CDS.2946 or Sporosarcina_sp._MAG_02__testmultiplegenomes.RAST.CDS.1263) and (Sporosarcina_sp._MAG_02__testmultiplegenomes.RAST.CDS.1264 or Sporosarcina_sp._MAG_02__testmultiplegenomes.RAST.CDS.2947).
- H2O [cytosol_0] + ATP [cytosol_0] + Gly-Leu [extracellular_0] → ADP [cytosol_0] + Phosphate [cytosol_0] + H+ [cytosol_0] + Gly-Leu [cytosol_0]. Gly-Leu ABC transporters (EC 3.A.1.5.-), encoded by Sporosarcina_sp._MAG_02__testmultiplegenomes.RAST.CDS.2007 or (Sporosarcina_sp._MAG_02__testmultiplegenomes.RAST.CDS.2583 or Sporosarcina_sp._MAG_02__testmultiplegenomes.RAST.CDS.622).
- H2O [cytosol_0] + ATP [cytosol_0] + BIOT [extracellular_0] → ADP [cytosol_0] + Phosphate [cytosol_0] + H+ [cytosol_0] + BIOT [cytosol_0]. Biotin ABC transporter, encoded by Sporosarcina_sp._MAG_02__testmultiplegenomes.RAST.CDS.628.
- H+ [extracellular_0] + BIOT [extracellular_0] ⇌ BIOT [cytosol_0] + H+ [cytosol_0]. Biotin uptake, encoded by unknown gene.
- H2O [cytosol_0] + ATP [cytosol_0] + Mn2+ [extracellular_0] → ADP [cytosol_0] + Phosphate [cytosol_0] + Mn2+ [cytosol_0] + H+ [cytosol_0]. ABC type manganese permease complex (EC 3.6.3.35, 3.A.1.15.-, 7.2.2.c), encoded by Sporosarcina_sp._MAG_02__testmultiplegenomes.RAST.CDS.939 and Sporosarcina_sp._MAG_02__testmultiplegenomes.RAST.CDS.938 and Sporosarcina_sp._MAG_02__testmultiplegenomes.RAST.CDS.940.
- H2O [cytosol_0] + ATP [cytosol_0] + Vitamin B12 [extracellular_0] → ADP [cytosol_0] + Phosphate [cytosol_0] + H+ [cytosol_0] + Vitamin B12 [cytosol_0]. Vitamin ABC transport, encoded by Sporosarcina_sp._MAG_02__testmultiplegenomes.RAST.CDS.1921 or Sporosarcina_sp._MAG_02__testmultiplegenomes.RAST.CDS.1922 or Sporosarcina_sp._MAG_02__testmultiplegenomes.RAST.CDS.1923.
- H+ [extracellular_0] + Choline [extracellular_0] ⇌ H+ [cytosol_0] + Choline [cytosol_0]. choline transport via proton symport (periplasm), encoded by Sporosarcina_sp._MAG_02__testmultiplegenomes.RAST.CDS.476.
- H2O [cytosol_0] + ATP [cytosol_0] + gly-glu-L [extracellular_0] → ADP [cytosol_0] + Phosphate [cytosol_0] + H+ [cytosol_0] + gly-glu-L [cytosol_0]. Dipeptide transport via ABC system (gly-glu), encoded by Sporosarcina_sp._MAG_02__testmultiplegenomes.RAST.CDS.2007 or (Sporosarcina_sp._MAG_02__testmultiplegenomes.RAST.CDS.622 or Sporosarcina_sp._MAG_02__testmultiplegenomes.RAST.CDS.2583).
- H+ [extracellular_0] + L-Valine [extracellular_0] ⇌ H+ [cytosol_0] + L-Valine [cytosol_0]. L-valine transport in via proton symport, encoded by Sporosarcina_sp._MAG_02__testmultiplegenomes.RAST.CDS.804.
- H2O [cytosol_0] + ATP [cytosol_0] + methanesulfonate [extracellular_0] → ADP [cytosol_0] + Phosphate [cytosol_0] + H+ [cytosol_0] + methanesulfonate [cytosol_0]. methanesulfonate transport via ABC system, encoded by Sporosarcina_sp._MAG_02__testmultiplegenomes.RAST.CDS.135.
- H2O [cytosol_0] + ATP [cytosol_0] + Ala-Gln [extracellular_0] → ADP [cytosol_0] + Phosphate [cytosol_0] + H+ [cytosol_0] + Ala-Gln [cytosol_0]. oligopeptide transporting ATPase (EC 3.6.3.23, 3.A.1.5.-), encoded by Sporosarcina_sp._MAG_02__testmultiplegenomes.RAST.CDS.2007 or (Sporosarcina_sp._MAG_02__testmultiplegenomes.RAST.CDS.2583 or Sporosarcina_sp._MAG_02__testmultiplegenomes.RAST.CDS.622).
- H+ [extracellular_0] + Uracil [extracellular_0] ⇌ H+ [cytosol_0] + Uracil [cytosol_0]. Uracil permease (EC 2.A.40.-.-), encoded by Sporosarcina_sp._MAG_02__testmultiplegenomes.RAST.CDS.493 or Sporosarcina_sp._MAG_02__testmultiplegenomes.RAST.CDS.1741 or Sporosarcina_sp._MAG_02__testmultiplegenomes.RAST.CDS.1741.
- H2O [cytosol_0] + ATP [cytosol_0] + met-L-ala-L [extracellular_0] → ADP [cytosol_0] + Phosphate [cytosol_0] + H+ [cytosol_0] + met-L-ala-L [cytosol_0]. Dipeptide transport via ABC system (met-ala) (EC 3.A.1.5.-), encoded by Sporosarcina_sp._MAG_02__testmultiplegenomes.RAST.CDS.2007 or (Sporosarcina_sp._MAG_02__testmultiplegenomes.RAST.CDS.622 or Sporosarcina_sp._MAG_02__testmultiplegenomes.RAST.CDS.2583).
- H2O [cytosol_0] + ATP [cytosol_0] + gly-asn-L [extracellular_0] → ADP [cytosol_0] + Phosphate [cytosol_0] + H+ [cytosol_0] + gly-asn-L [cytosol_0]. Dipeptide transport via ABC system (gly-asn) (EC 3.A.1.5.-), encoded by Sporosarcina_sp._MAG_02__testmultiplegenomes.RAST.CDS.2007 or (Sporosarcina_sp._MAG_02__testmultiplegenomes.RAST.CDS.2583 or Sporosarcina_sp._MAG_02__testmultiplegenomes.RAST.CDS.622).
- Methanol [extracellular_0] ⇌ Methanol [cytosol_0]. Methanol diffusion, encoded by unknown gene.
- K+ [extracellular_0] ⇌ K+ [cytosol_0]. Potassium uptake (EC 1.A.1.-.-), encoded by Sporosarcina_sp._MAG_02__testmultiplegenomes.RAST.CDS.1499.
- H2O [cytosol_0] + ATP [cytosol_0] + Ala-His [extracellular_0] → ADP [cytosol_0] + Phosphate [cytosol_0] + H+ [cytosol_0] + Ala-His [cytosol_0]. oligopeptide transporting ATPase (EC 3.6.3.23, 3.A.1.5.-), encoded by Sporosarcina_sp._MAG_02__testmultiplegenomes.RAST.CDS.2007 or (Sporosarcina_sp._MAG_02__testmultiplegenomes.RAST.CDS.622 or Sporosarcina_sp._MAG_02__testmultiplegenomes.RAST.CDS.2583).
- H2O [cytosol_0] + ATP [cytosol_0] + Thiamin [extracellular_0] → ADP [cytosol_0] + Phosphate [cytosol_0] + H+ [cytosol_0] + Thiamin [cytosol_0]. thiamine transport via ABC system (EC 7.6.2.p), encoded by Sporosarcina_sp._MAG_02__testmultiplegenomes.RAST.CDS.1132 or Sporosarcina_sp._MAG_02__testmultiplegenomes.RAST.CDS.1133.
- H2O [cytosol_0] + ATP [cytosol_0] + Calomide [extracellular_0] → ADP [cytosol_0] + Phosphate [cytosol_0] + H+ [cytosol_0] + Calomide [cytosol_0]. Adenosylcobalamin transport via ABC system (periplasm) (EC 3.6.3.33), encoded by Sporosarcina_sp._MAG_02__testmultiplegenomes.RAST.CDS.1921 or Sporosarcina_sp._MAG_02__testmultiplegenomes.RAST.CDS.1922 or Sporosarcina_sp._MAG_02__testmultiplegenomes.RAST.CDS.1923.
- H2O [cytosol_0] + ATP [cytosol_0] + Ala-Ala [extracellular_0] → ADP [cytosol_0] + Phosphate [cytosol_0] + H+ [cytosol_0] + Ala-Ala [cytosol_0]. D-alanyl-D-alanine (DalaDala) transport via ABC system (periplasm) (EC 3.6.3.23), encoded by (Sporosarcina_sp._MAG_02__testmultiplegenomes.RAST.CDS.1076 or Sporosarcina_sp._MAG_02__testmultiplegenomes.RAST.CDS.2585) or (Sporosarcina_sp._MAG_02__testmultiplegenomes.RAST.CDS.3056 or Sporosarcina_sp._MAG_02__testmultiplegenomes.RAST.CDS.1078) or Sporosarcina_sp._MAG_02__testmultiplegenomes.RAST.CDS.1077.
- Formate [cytosol_0] + Oxalate [extracellular_0] ⇌ Formate [extracellular_0] + Oxalate [cytosol_0]. TRANS-RXN-213.ce, encoded by Sporosarcina_sp._MAG_02__testmultiplegenomes.RAST.CDS.2288.
- H+ [extracellular_0] + S-Adenosyl-L-methionine [extracellular_0] ⇌ H+ [cytosol_0] + S-Adenosyl-L-methionine [cytosol_0]. S adenosylmethionine permease SAM3, encoded by unknown gene.
- L-Cysteine [extracellular_0] + H+ [extracellular_0] ⇌ L-Cysteine [cytosol_0] + H+ [cytosol_0]. L-cysteine reversible transport via proton symport, encoded by unknown gene.
- H+ [extracellular_0] + L-Glutamine [extracellular_0] ⇌ L-Glutamine [cytosol_0] + H+ [cytosol_0]. L-glutamine reversible transport via proton symport, encoded by unknown gene.
- L-Phenylalanine [extracellular_0] + H+ [extracellular_0] ⇌ H+ [cytosol_0] + L-Phenylalanine [cytosol_0]. PHEt6 (EC 2.A.3.1.-), encoded by unknown gene.
- Pyridoxal [extracellular_0] ⇌ Pyridoxal [cytosol_0]. Pyridoxal transport, encoded by unknown gene.
- Folate [extracellular_0] + H+ [extracellular_0] ⇌ Folate [cytosol_0] + H+ [cytosol_0]. folate transport via proton simport, encoded by unknown gene.
- H+ [extracellular_0] + L-Asparagine [extracellular_0] ⇌ L-Asparagine [cytosol_0] + H+ [cytosol_0]. L-asparagine transport in via proton symport, encoded by unknown gene.
- L-Proline [extracellular_0] + H+ [extracellular_0] ⇌ H+ [cytosol_0] + L-Proline [cytosol_0]. L-proline transport in via proton symport, encoded by unknown gene.
- L-Arginine [extracellular_0] + H+ [extracellular_0] ⇌ L-Arginine [cytosol_0] + H+ [cytosol_0]. ARGt2, encoded by unknown gene.
- L-Threonine [extracellular_0] + H+ [extracellular_0] ⇌ H+ [cytosol_0] + L-Threonine [cytosol_0]. THRt2, encoded by unknown gene.
- H+ [extracellular_0] + PAN [extracellular_0] ⇌ PAN [cytosol_0] + H+ [cytosol_0]. Pantothenate reversible transport via proton symport, encoded by unknown gene.
- H+ [extracellular_0] + L-Serine [extracellular_0] ⇌ L-Serine [cytosol_0] + H+ [cytosol_0]. SERt2 (EC 2.A.42.-.-), encoded by unknown gene.
- H2O [cytosol_0] + ATP [cytosol_0] + Heme [extracellular_0] ⇌ Phosphate [cytosol_0] + Heme [cytosol_0] + H+ [cytosol_0] + ADP [cytosol_0]. Heme transport via ABC system, encoded by unknown gene.
- L-Histidine [extracellular_0] + H+ [extracellular_0] ⇌ H+ [cytosol_0] + L-Histidine [cytosol_0]. HISt2, encoded by unknown gene.
- H+ [extracellular_0] + L-Lysine [cytosol_0] ⇌ H+ [cytosol_0] + L-Lysine [extracellular_0]. L lysine transport out via proton antiport reversible, encoded by unknown gene.
- Niacin [extracellular_0] ⇌ Niacin [cytosol_0]. Nicotinate transport Plasma membrane, encoded by unknown gene.
- L-Tyrosine [extracellular_0] + H+ [extracellular_0] ⇌ H+ [cytosol_0] + L-Tyrosine [cytosol_0]. TYRt6 (EC 2.A.3.1.-), encoded by unknown gene.
- Glycine [extracellular_0] + H+ [extracellular_0] ⇌ H+ [cytosol_0] + Glycine [cytosol_0]. glycine transport in/out via proton symport (EC 2.A.3.1.-), encoded by unknown gene.
- L-Tryptophan [extracellular_0] + H+ [extracellular_0] ⇌ H+ [cytosol_0] + L-Tryptophan [cytosol_0]. L-tryptophan transport in via proton symport (EC 2.A.3.1.-), encoded by unknown gene.
- D-Arabinose [extracellular_0] → D-Arabinose [cytosol_0]. Transport of arabinose low affinity extracellular, encoded by unknown gene.
- H+ [cytosol_0] + 2 Cl- [extracellular_0] → 2 Cl- [cytosol_0] + H+ [extracellular_0]. Chlorideproton antiport, encoded by unknown gene.
- Co2+ [extracellular_0] + H+ [cytosol_0] → H+ [extracellular_0] + Co2+ [cytosol_0]. cobalt (Co+2) transport out via proton antiport (periplasm), encoded by unknown gene.
- 1,2-Diacyl-sn-glycerol dioctadecanoyl [extracellular_0] → 1,2-Diacyl-sn-glycerol dioctadecanoyl [cytosol_0]. 1,2 diacylglycerol transport via flipping (periplasm to cytoplasm, n-C18:0), encoded by unknown gene.
- TTP [extracellular_0] → TTP [cytosol_0]. dTTP reversible uniport, encoded by unknown gene.
- H2O [cytosol_0] + ATP [cytosol_0] + Cu2+ [cytosol_0] → ADP [cytosol_0] + Phosphate [cytosol_0] + Cu2+ [extracellular_0] + H+ [cytosol_0]. Copper transporting ATPase (EC 3.6.3.-, 3.6.3.4, 3.A.3.-.-), encoded by Sporosarcina_sp._MAG_02__testmultiplegenomes.RAST.CDS.51 or Sporosarcina_sp._MAG_02__testmultiplegenomes.RAST.CDS.1674 or Sporosarcina_sp._MAG_02__testmultiplegenomes.RAST.CDS.877.
- H2O [cytosol_0] + ATP [cytosol_0] + Cu2+ [extracellular_0] → ADP [cytosol_0] + Phosphate [cytosol_0] + Cu2+ [cytosol_0] + H+ [cytosol_0]. Copper transport via ABC system, encoded by Sporosarcina_sp._MAG_02__testmultiplegenomes.RAST.CDS.1674 or Sporosarcina_sp._MAG_02__testmultiplegenomes.RAST.CDS.877 or Sporosarcina_sp._MAG_02__testmultiplegenomes.RAST.CDS.51.
- L-Glutamate [extracellular_0] + Na+ [extracellular_0] ⇌ L-Glutamate [cytosol_0] + Na+ [cytosol_0]. Na plus glutamate symport, encoded by (Sporosarcina_sp._MAG_02__testmultiplegenomes.RAST.CDS.2202 or Sporosarcina_sp._MAG_02__testmultiplegenomes.RAST.CDS.189 or Sporosarcina_sp._MAG_02__testmultiplegenomes.RAST.CDS.2910 or Sporosarcina_sp._MAG_02__testmultiplegenomes.RAST.CDS.2146 or Sporosarcina_sp._MAG_02__testmultiplegenomes.RAST.CDS.1195) or Sporosarcina_sp._MAG_02__testmultiplegenomes.RAST.CDS.1130.
- L-Glutamate [cytosol_0] + H+ [cytosol_0] → L-Glutamate [extracellular_0] + H+ [extracellular_0]. GLUt2, encoded by (Sporosarcina_sp._MAG_02__testmultiplegenomes.RAST.CDS.2910 or Sporosarcina_sp._MAG_02__testmultiplegenomes.RAST.CDS.189 or Sporosarcina_sp._MAG_02__testmultiplegenomes.RAST.CDS.1195 or Sporosarcina_sp._MAG_02__testmultiplegenomes.RAST.CDS.2146) or Sporosarcina_sp._MAG_02__testmultiplegenomes.RAST.CDS.1130.
- H2O [cytosol_0] + ATP [cytosol_0] + Zn2+ [extracellular_0] → ADP [cytosol_0] + Phosphate [cytosol_0] + Zn2+ [cytosol_0] + H+ [cytosol_0]. zinc transport via ABC system (EC 3.A.1.15.-, 7.2.2.s), encoded by Sporosarcina_sp._MAG_02__testmultiplegenomes.RAST.CDS.2410 or Sporosarcina_sp._MAG_02__testmultiplegenomes.RAST.CDS.1399 or Sporosarcina_sp._MAG_02__testmultiplegenomes.RAST.CDS.1400.
- Zn2+ [cytosol_0] + H+ [extracellular_0] + K+ [extracellular_0] ⇌ Zn2+ [extracellular_0] + H+ [cytosol_0] + K+ [cytosol_0]. ZN2t4, encoded by Sporosarcina_sp._MAG_02__testmultiplegenomes.RAST.CDS.2806.
- H2O [cytosol_0] + ATP [cytosol_0] + Spermidine [extracellular_0] → ADP [cytosol_0] + Phosphate [cytosol_0] + H+ [cytosol_0] + Spermidine [cytosol_0]. spermidine transport via ABC system (EC 3.6.3.31), encoded by Sporosarcina_sp._MAG_02__testmultiplegenomes.RAST.CDS.1247 or Sporosarcina_sp._MAG_02__testmultiplegenomes.RAST.CDS.1246 or Sporosarcina_sp._MAG_02__testmultiplegenomes.RAST.CDS.1249 or Sporosarcina_sp._MAG_02__testmultiplegenomes.RAST.CDS.1248.
- H+ [extracellular_0] + Spermidine [cytosol_0] ⇌ Spermidine [extracellular_0] + H+ [cytosol_0]. spermidine transport in via proton antiport, encoded by unknown gene.